Phosphatidylethanolamine biosynthesis in Conidiobolus coronatus NRRL 28638

Class: Phospholipid metabolism. Proteins placed by automatic annotation (unreviewed entries).

Sub-pathway: phosphatidylethanolamine from CDP-diacylglycerol
Step 2 of 2: phosphatidylserine decarboxylase (EC 4.1.1.65). Genes: PSD1 (CONCODRAFT_68561, A0A137PDF1)
  a 1,2-diacyl-sn-glycero-3-phospho-L-serine + H(+) = a 1,2-diacyl-sn-glycero-3-phosphoethanolamine + CO2 [RHEA:20828]
